MapMan bin: Protein homeostasis > ubiquitin-proteasome system > ubiquitin-fold protein conjugation > Cullin-based ubiquitylation complexes > CUL3-BTB E3 ubiquitin ligase complexes > BTB/POZ substrate adaptor activities > substate adaptor (LRB)
Species: Spirodela polyrhiza
Database: MapMan bin assignment (MapMan store resource 545)
Identifier: 19.2.2.8.2.2.2
Parent bin: Protein homeostasis > ubiquitin-proteasome system > ubiquitin-fold protein conjugation > Cullin-based ubiquitylation complexes > CUL3-BTB E3 ubiquitin ligase complexes > BTB/POZ substrate adaptor activities

Genes assigned to this bin (1):
- spipo8g0044700
